oxidative ethanol degradation I

Organism: Sorghum bicolor
Source: SorghumCyc 1.0.1 (computationally predicted pathway/genome database)

Reaction steps:
1. ethanol + NAD+ => acetaldehyde + NADH (EC 1.1.1.1; ALCOHOL-DEHYDROG-RXN)
   enzyme: oxidoreductase, putative, encoded by Sb03g005980.1 (SB03G005980.1), Sb01g049550.1 (SB01G049550.1), Sb02g012420.1 (SB02G012420.1), Sb10g001800.1 (SB10G001800.1), Sb01g029950.1 (SB01G029950.1), Sb01g029960.1 (SB01G029960.1), Sb01g029980.1 (SB01G029980.1), Sb06g021390.1 (SB06G021390.1), Sb05g005300.1 (SB05G005300.1), Sb04g001190.1 (SB04G001190.1)
   enzyme: diterpene phytoalexin precursor biosynthetic process pathway, encoded by Sb01g039880.1 (SB01G039880.1), Sb03g038730.1 (SB03G038730.1), Sb03g044825.1 (SB03G044825.1), Sb02g003960.1 (SB02G003960.1), Sb02g009510.1 (SB02G009510.1), Sb02g022080.1 (SB02G022080.1), Sb02g038140.1 (SB02G038140.1), Sb02g042115.1 (SB02G042115.1), Sb02g042120.1 (SB02G042120.1), Sb02g042130.1 (SB02G042130.1), Sb02g042140.1 (SB02G042140.1), Sb02g042150.1 (SB02G042150.1), Sb01g002510.1 (SB01G002510.1), Sb01g003880.1 (SB01G003880.1), Sb01g020280.1 (SB01G020280.1), Sb01g020300.1 (SB01G020300.1), Sb01g020310.1 (SB01G020310.1), Sb01g021640.1 (SB01G021640.1), Sb10g001485.1 (SB10G001485.1), Sb01g025590.1 (SB01G025590.1), Sb01g025595.1 (SB01G025595.1), Sb09g003150.1 (SB09G003150.1), Sb09g008793.1 (SB09G008793.1), Sb09g009580.1 (SB09G009580.1), Sb09g027400.1 (SB09G027400.1), Sb07g020000.1 (SB07G020000.1), Sb07g027700.1 (SB07G027700.1), Sb06g009610.1 (SB06G009610.1), Sb06g013960.1 (SB06G013960.1), Sb06g013970.1 (SB06G013970.1), Sb01g032550.1 (SB01G032550.1), Sb06g015240.1 (SB06G015240.1), Sb06g023000.1 (SB06G023000.1), Sb06g023010.1 (SB06G023010.1), Sb06g023020.1 (SB06G023020.1), Sb06g023030.1 (SB06G023030.1), Sb06g023040.1 (SB06G023040.1), Sb06g024030.1 (SB06G024030.1), Sb06g024040.1 (SB06G024040.1), Sb06g024040.2 (SB06G024040.2), Sb06g028400.1 (SB06G028400.1), Sb06g028410.1 (SB06G028410.1), Sb06g032720.1 (SB06G032720.1), Sb05g004530.1 (SB05G004530.1), Sb05g018520.1 (SB05G018520.1), Sb05g019130.1 (SB05G019130.1), Sb05g025820.1 (SB05G025820.1), Sb05g025825.1 (SB05G025825.1), Sb05g025827.1 (SB05G025827.1), Sb05g025830.1 (SB05G025830.1), Sb05g025840.1 (SB05G025840.1), Sb05g025845.1 (SB05G025845.1), Sb05g025860.1 (SB05G025860.1), Sb05g027900.1 (SB05G027900.1), Sb04g001160.1 (SB04G001160.1), Sb04g001170.1 (SB04G001170.1), Sb04g001180.1 (SB04G001180.1), Sb04g026840.1 (SB04G026840.1), Sb01g038050.1 (SB01G038050.1), Sb04g033320.1 (SB04G033320.1), Sb04g033330.1 (SB04G033330.1), Sb04g033340.1 (SB04G033340.1), Sb04g035770.1 (SB04G035770.1), Sb04g037250.1 (SB04G037250.1), Sb03g000430.1 (SB03G000430.1)
   enzyme: unnamed (annotated "ENTBACSYN-PWY"), encoded by Sb03g030150.1 (SB03G030150.1)
   enzyme: dehydrogenase/reductase SDR family member on chromosome X precursor, putative, expressed, encoded by Sb02g022590.1 (SB02G022590.1)
   enzyme: zinc-binding alcohol dehydrogenase domain-containing protein 2, putative, expressed, encoded by Sb02g026720.1 (SB02G026720.1), Sb02g026730.1 (SB02G026730.1)
   enzyme: alcohol dehydrogenase 3, putative, expressed, encoded by Sb01g044580.1 (SB01G044580.1), Sb01g044590.1 (SB01G044590.1), Sb02g039600.1 (SB02G039600.1), Sb02g039600.2 (SB02G039600.2), Sb02g039600.3 (SB02G039600.3), Sb02g039610.1 (SB02G039610.1), Sb02g039610.2 (SB02G039610.2), Sb02g039610.3 (SB02G039610.3)
   enzyme: peroxisomal multifunctional enzyme type 2, putative, expressed, encoded by Sb02g031670.1 (SB02G031670.1), Sb02g031680.1 (SB02G031680.1), Sb08g009110.1 (SB08G009110.1), Sb08g009110.2 (SB08G009110.2), Sb06g010860.1 (SB06G010860.1), Sb04g020450.1 (SB04G020450.1)
   enzyme: oxidoreductase, putative, expressed, encoded by Sb02g040840.1 (SB02G040840.1), Sb01g001700.1 (SB01G001700.1), Sb01g013080.1 (SB01G013080.1), Sb01g015790.1 (SB01G015790.1), Sb08g022850.1 (SB08G022850.1), Sb06g013980.1 (SB06G013980.1), Sb06g013990.1 (SB06G013990.1), Sb06g018720.1 (SB06G018720.1), Sb05g009990.1 (SB05G009990.1), Sb05g009990.2 (SB05G009990.2), Sb05g009990.3 (SB05G009990.3), Sb05g017960.1 (SB05G017960.1), Sb04g020710.1 (SB04G020710.1), Sb04g022790.1 (SB04G022790.1)
   enzyme: alcohol dehydrogenase class 3, putative, expressed, encoded by Sb01g008730.1 (SB01G008730.1), Sb01g008730.2 (SB01G008730.2), Sb01g008730.3 (SB01G008730.3), Sb01g025570.1 (SB01G025570.1), Sb01g025580.1 (SB01G025580.1), Sb05g009350.1 (SB05G009350.1), Sb05g009360.1 (SB05G009360.1), Sb04g027090.1 (SB04G027090.1), Sb04g037050.1 (SB04G037050.1)
   enzyme: steroid dehydrogenase SPM2, putative, encoded by Sb01g047620.1 (SB01G047620.1), Sb10g010930.1 (SB10G010930.1), Sb10g010932.1 (SB10G010932.1), Sb10g010960.1 (SB10G010960.1), Sb10g010990.1 (SB10G010990.1), Sb10g011020.1 (SB10G011020.1), Sb06g020580.1 (SB06G020580.1), Sb06g020600.1 (SB06G020600.1), Sb01g035200.1 (SB01G035200.1), Sb04g025020.1 (SB04G025020.1)
   enzyme: signal recognition particle receptor beta subunit, putative, encoded by Sb08g000320.1 (SB08G000320.1)
2. acetaldehyde + NAD+ + H2O => NADH + acetate (EC 1.2.1.3; RXN66-3)
   no enzyme is linked to this step in the database
3. coenzyme A + acetate + ATP => acetyl-CoA + diphosphate + AMP (EC 6.2.1.1; ACETATE--COA-LIGASE-RXN)
   enzyme: acetyl-coenzyme A synthetase 2, putative, expressed, encoded by Sb06g015180.1 (SB06G015180.1), Sb04g021370.1 (SB04G021370.1)

Genes (129): Sb03g005980.1, Sb01g039880.1, Sb01g049550.1, Sb03g030150.1, Sb03g038730.1, Sb03g044825.1, Sb02g003960.1, Sb02g009510.1, Sb02g012420.1, Sb02g022080.1, Sb02g022590.1, Sb02g026720.1, Sb02g026730.1, Sb01g044580.1, Sb01g044590.1, Sb02g031670.1, Sb02g031680.1, Sb02g038140.1, Sb02g039600.1, Sb02g039600.2, Sb02g039600.3, Sb02g039610.1, Sb02g039610.2, Sb02g039610.3, Sb02g040840.1, Sb02g042115.1, Sb02g042120.1, Sb02g042130.1, Sb02g042140.1, Sb02g042150.1, Sb01g001700.1, Sb01g002510.1, Sb01g003880.1, Sb01g008730.1, Sb01g008730.2, Sb01g008730.3, Sb01g013080.1, Sb01g047620.1, Sb01g015790.1, Sb01g020280.1, Sb01g020300.1, Sb01g020310.1, Sb01g021640.1, Sb10g001485.1, Sb10g001800.1, Sb10g010930.1, Sb10g010932.1, Sb10g010960.1, Sb10g010990.1, Sb10g011020.1, Sb01g025570.1, Sb01g025580.1, Sb01g025590.1, Sb01g025595.1, Sb09g003150.1, Sb09g008793.1, Sb09g009580.1, Sb09g027400.1, Sb08g000320.1, Sb08g009110.1, Sb01g029950.1, Sb08g009110.2, Sb01g029960.1, Sb01g029980.1, Sb08g022850.1, Sb07g020000.1, Sb07g027700.1, Sb06g009610.1, Sb06g010860.1, Sb06g013960.1, Sb06g013970.1, Sb06g013980.1, Sb06g013990.1, Sb01g032550.1, Sb06g015240.1, Sb06g018720.1, Sb06g020580.1, Sb06g020600.1, Sb06g021390.1, Sb06g023000.1, Sb06g023010.1, Sb06g023020.1, Sb06g023030.1, Sb06g023040.1, Sb06g024030.1, Sb06g024040.1, Sb06g024040.2, Sb06g028400.1, Sb06g028410.1, Sb06g032720.1, Sb05g004530.1, Sb05g005300.1, Sb05g009350.1, Sb05g009360.1, Sb05g009990.1, Sb05g009990.2, Sb05g009990.3, Sb05g017960.1, Sb05g018520.1, Sb05g019130.1, Sb01g035200.1, Sb05g025820.1, Sb05g025825.1, Sb05g025827.1, Sb05g025830.1, Sb05g025840.1, Sb05g025845.1, Sb05g025860.1, Sb05g027900.1, Sb04g001160.1, Sb04g001170.1, Sb04g001180.1, Sb04g001190.1, Sb04g020450.1, Sb04g020710.1, Sb04g022790.1, Sb04g025020.1, Sb04g026840.1, Sb04g027090.1, Sb01g038050.1, Sb04g033320.1, Sb04g033330.1, Sb04g033340.1, Sb04g035770.1, Sb04g037050.1, Sb04g037250.1, Sb03g000430.1, Sb06g015180.1, Sb04g021370.1

Identifier: PWY66-21
Pathway class: Ethanol Degradation
Expected taxonomic range: Eukaryota; Bacteria; Archaea
Evidence: computational
